Fatty acid biosynthesis in Methylobacterium aquaticum

Class: Lipid metabolism. Proteins placed by automatic annotation (unreviewed entries).

Member: enoyl-[acyl-carrier-protein] reductase (NADH) (EC 1.3.1.9). Genes: fabI (Maq22A_c04315, A0A0C6EWB6), fabI (Maq22A_c08710, A0A0C6F9C9), VP06_06110 (A0A0J6SXW0), VP06_04660 (A0A0J6VJG0)
  a 2,3-saturated acyl-[ACP] + NAD(+) = a (2E)-enoyl-[ACP] + NADH + H(+) [RHEA:10240]
Member: beta-ketoacyl-[acyl-carrier-protein] synthase III (EC 2.3.1.180). Genes: fabH (Maq22A_c09080, A0A0C6EY30), fabH (VP06_23945, A0A0J6S8H2)
  malonyl-[ACP] + acetyl-CoA + H(+) = 3-oxobutanoyl-[ACP] + CO2 + CoA [RHEA:12080]
Member: 3-hydroxyacyl-[acyl-carrier-protein] dehydratase (EC 4.2.1.59); trans-2-decenoyl-[acyl-carrier-protein] isomerase (EC 5.3.3.14). Genes: fabA (Maq22A_c08695, A0A0C6FQU4), fabA (VP06_04650, A0A0J6SZU6)
  a (3R)-hydroxyacyl-[ACP] = a (2E)-enoyl-[ACP] + H2O [RHEA:13097]
  (3R)-hydroxydecanoyl-[ACP] = (2E)-decenoyl-[ACP] + H2O [RHEA:41860]
  (2E)-decenoyl-[ACP] = (3Z)-decenoyl-[ACP] [RHEA:23568]
Member: 3-oxoacyl-[acyl-carrier-protein] reductase (EC 1.1.1.100). Genes: fabG (Maq22A_c21220, A0A0C6FFG4), VP06_08500 (A0A0J6VDI1)
  a (3R)-hydroxyacyl-[ACP] + NADP(+) = a 3-oxoacyl-[ACP] + NADPH + H(+) [RHEA:17397]
Member: beta-ketoacyl-[acyl-carrier-protein] synthase I (EC 2.3.1.41); beta-ketoacyl-[acyl-carrier-protein] synthase II (EC 2.3.1.179). Genes: fabB (Maq22A_c21210, A0A0C6F3T0), VP06_08490 (A0A0J6STT7), VP06_04830 (A0A0J6SZP5)
  a fatty acyl-[ACP] + malonyl-[ACP] + H(+) = a 3-oxoacyl-[ACP] + holo-[ACP] + CO2 [RHEA:22836]
  (9Z)-hexadecenoyl-[ACP] + malonyl-[ACP] + H(+) = 3-oxo-(11Z)-octadecenoyl-[ACP] + holo-[ACP] + CO2 [RHEA:55040]
Other members. Genes: accB (Maq22A_c14865, A0A0C6FGH2), acpP (Maq22A_c21215, A0A0C6FJS2), accB (Maq22A_2p41205, A0A0C6FWP4), VP06_21730 (A0A0J6S9U3), acpP (VP06_08495, A0A0J6SPG7)
